Protoheme biosynthesis in Candidatus Manganitrophus noduliformans

Class: Porphyrin-containing compound metabolism. Proteins placed by automatic annotation (unreviewed entries).

Sub-pathway: protoheme from protoporphyrin-IX
Step 1 of 1: protoporphyrin ferrochelatase (EC 4.98.1.1); coproporphyrin ferrochelatase (EC 4.99.1.9). Genes: hemH (MNODULE_14235, A0A7X6IBR1)
  heme b + 2 H(+) = protoporphyrin IX + Fe(2+) [RHEA:22584]
  Fe-coproporphyrin III + 2 H(+) = coproporphyrin III + Fe(2+) [RHEA:49572]

Not placed at a step:
Member: coproporphyrinogen III oxidase (coproporphyrin-forming) (EC 1.3.3.15). Genes: hemG (MNODULE_14215, A0A7X6DRM2)
  coproporphyrinogen III + 3 O2 = coproporphyrin III + 3 H2O2 [RHEA:43436]
